L-methionine biosynthesis via salvage pathway in Hydrogenovibrio crunogenus

Class: Amino-acid biosynthesis. Proteins placed by automatic annotation (unreviewed entries).

Sub-pathway: S-methyl-5-thio-alpha-D-ribose 1-phosphate from S-methyl-5'-thioadenosine (hydrolase route)
Step 1 of 2: adenosylhomocysteine nucleosidase (EC 3.2.2.9); methylthioadenosine nucleosidase (EC 3.2.2.16). Genes: mtnN (GHNINEIG_02277, A0A4P7P200)
  S-methyl-5'-thioadenosine + H2O = 5-(methylsulfanyl)-D-ribose + adenine [RHEA:13617]
  S-adenosyl-L-homocysteine + H2O = S-(5-deoxy-D-ribos-5-yl)-L-homocysteine + adenine [RHEA:17805]
  5'-deoxyadenosine + H2O = 5-deoxy-D-ribose + adenine [RHEA:29859]
